anaerobic energy metabolism (invertebrates, mitochondrial) in Fragilariopsis cylindrus
Subsystem of 16bestgem Fragilariopsis cylindrus, a genome-scale metabolic model of Fragilariopsis cylindrus. It holds 7 reactions and 34 genes.

- (S)-malate + NAD+ => NADH + pyruvate + CO2 in the cytosol. (S)-Malate:NADP+ oxidoreductase(oxaloacetate-decarboxylating), encoded by (FRACYDRAFT_234724) or (FRACYDRAFT_277202) or (FRACYDRAFT_216268) or (FRACYDRAFT_208253).
- pyruvate + NAD+ + CoA => acetyl-CoA + CO2 + NADH in the cytosol. pyruvate dehydrogenase, encoded by (FRACYDRAFT_170993) or (FRACYDRAFT_180836) or (FRACYDRAFT_187383) or (FRACYDRAFT_225175).
- (S)-malate <=> fumarate + H2O in the cytosol. fumarase precursor, encoded by (FRACYDRAFT_209986) or (FRACYDRAFT_180252) or (FRACYDRAFT_208253) or (FRACYDRAFT_184776).
- a rhodoquinol + fumarate => a rhodoquinone + succinate in the cytosol. RXN-14963, encoded by (FRACYDRAFT_227880 and FRACYDRAFT_287448) or (FRACYDRAFT_173934) or (FRACYDRAFT_271472) or (FRACYDRAFT_237199) or (FRACYDRAFT_196661).
- CoA + ATP + succinate <=> succinyl-CoA + ADP + phosphate in the cytosol. mitochondrial succinyl-CoA synthetase alpha subunit, encoded by (FRACYDRAFT_276978 and FRACYDRAFT_226444) or (FRACYDRAFT_269015) or (FRACYDRAFT_226444) or (FRACYDRAFT_276978).
- (R)-methylmalonyl-CoA <=> succinyl-CoA in the cytosol. MCM-domain-containing protein, encoded by (FRACYDRAFT_273786) or (FRACYDRAFT_204899) or (FRACYDRAFT_156569) or (FRACYDRAFT_264318) or (FRACYDRAFT_193082) or (FRACYDRAFT_224321) or (FRACYDRAFT_146869) or (FRACYDRAFT_184349) or (FRACYDRAFT_189062).
- ATP + propanoyl-CoA + hydrogencarbonate <=> H+ + (S)-methylmalonyl-CoA + phosphate + ADP in the cytosol. beta subunit of propionyl-CoA carboxylase, encoded by (FRACYDRAFT_188271) or (FRACYDRAFT_136622) or (FRACYDRAFT_167310) or (FRACYDRAFT_232600) or (FRACYDRAFT_179519).

Genes: FRACYDRAFT_234724, FRACYDRAFT_277202, FRACYDRAFT_216268, FRACYDRAFT_208253, FRACYDRAFT_209986, FRACYDRAFT_180252, FRACYDRAFT_184776, FRACYDRAFT_273786, FRACYDRAFT_204899, FRACYDRAFT_156569, FRACYDRAFT_264318, FRACYDRAFT_193082, FRACYDRAFT_224321, FRACYDRAFT_146869, FRACYDRAFT_184349, FRACYDRAFT_189062, FRACYDRAFT_188271, FRACYDRAFT_136622, FRACYDRAFT_167310, FRACYDRAFT_232600, FRACYDRAFT_179519, FRACYDRAFT_170993, FRACYDRAFT_180836, FRACYDRAFT_187383, FRACYDRAFT_225175, FRACYDRAFT_227880, FRACYDRAFT_287448, FRACYDRAFT_173934, FRACYDRAFT_271472, FRACYDRAFT_237199, FRACYDRAFT_196661, FRACYDRAFT_276978, FRACYDRAFT_226444, FRACYDRAFT_269015